Pathway: Proteasome - Nocardioides dokdonensis
KEGG pathway ndk03050
Organism: Nocardioides dokdonensis (Prokaryotes > Bacteria > Actinomycetota > Nocardioides)
The steps and any description are KEGG's general ones. This genome's genes are matched to them by orthology.
Class: Genetic Information Processing > Folding, sorting and degradation

Genes
  mpa (I601_3319): Proteasome-associated ATPase [K13527]
  prcA (I601_3314): Proteasome subunit alpha [K03432; EC 3.4.25.1]
  prcB (I601_3315): Proteasome subunit beta precursor [K03433; EC 3.4.25.1]
